Pathway: Quorum sensing - Corynebacterium heidelbergense
KEGG pathway chei02024
Organism: Corynebacterium heidelbergense (Prokaryotes > Bacteria > Actinomycetota > Corynebacterium)
Genes are placed on KEGG's reference pathway by orthology. The organism may not use every step.
Class: Cellular Processes > Cellular community - prokaryotes

Genes:
- trpE (CHEID_04320): Anthranilate synthase component 1 [K01657; EC 4.1.3.27]
- aroG (CHEID_03995): Phospho-2-dehydro-3-deoxyheptonate aldolase AroG [K01626; EC 2.5.1.54]
- kdpE (CHEID_06435): KDP operon transcriptional regulatory protein KdpE [K07667]
- CHEID_03495: Long-chain-fatty-acid--CoA ligase FadD15 [K01897; EC 6.2.1.3]
- fadD1 (CHEID_09440): Long-chain-fatty-acid--CoA ligase [K01897; EC 6.2.1.3]
- fadD2 (CHEID_10440): Long-chain-fatty-acid--CoA ligase [K01897; EC 6.2.1.3]
- crp (CHEID_09800): cAMP receptor protein [K10914]
- ribD (CHEID_05235): Riboflavin biosynthesis protein RibD [K11752; EC 3.5.4.26, 1.1.1.193]
- oppA (CHEID_07820): Oligopeptide-binding protein OppA precursor [K15580]
- dppB2 (CHEID_07815): Dipeptide transport system permease protein DppB [K15581]
- oppC2 (CHEID_07810): Oligopeptide transport system permease protein OppC [K15582]
- gsiA (CHEID_07805): Glutathione import ATP-binding protein GsiA [K10823, K15583]
- CHEID_05425: Bacterial extracellular solute-binding proteins, family 5 Middle [K02035]
- misCB (CHEID_00530): Membrane protein insertase MisCB precursor [K03217]
- misCA (CHEID_10490): Membrane protein insertase MisCA precursor [K03217]
- CHEID_09165: preprotein translocase subunit SecE [K03073]
- CHEID_05170: preprotein translocase subunit SecG [K03075]
- CHEID_08900: preprotein translocase subunit SecY [K03076]
- CHEID_05435: preprotein translocase subunit YajC [K03210]
- CHEID_04700: preprotein translocase subunit SecA [K03070; EC 7.4.2.8]
- CHEID_08255: preprotein translocase subunit SecA [K03070; EC 7.4.2.8]
- ftsY (CHEID_06225): Signal recognition particle receptor FtsY [K03110]
- ffh (CHEID_06215): Signal recognition particle protein [K03106; EC 3.6.5.4]
- yxlF1 (CHEID_01180): putative ABC transporter ATP-binding protein YxlF [K20490]
- CHEID_01175: ABC-2 family transporter protein [K20491]
